USP44: predicted functional interactions
Reactome functional interaction network. Organism: Homo sapiens.

- USP44 has a predicted functional interaction (classifier score) with AURKA (0.89), CETN2 (0.91), FOXP3 (0.91), PTTG1 (0.89), TBL1XR1 (0.89), USP49 (0.92).